GPCRs, class A rhodopsin-like
Organism: Equus caballus. WikiPathways WP455.
This pathway was inferred from Homo sapiens pathway WP455.gpml (WP455_r141734) with a 83.0% conversion rate.
Classified as: G protein mediated signaling pathway

This pathway was created using the GPCRDB (Horn et al., 1998), http://www.gpcr.org/7tm/ (originally at http://www.cmbi.kun.nl/7tm/). The groupings are based on the GPCR phylogenetic tree available from the GPCRDB and the training sets used by Karchin et al. (Bioinformatics, 2002, pg. 147-159). The labels indicate children and grandchildren of the various classes of GPCRs as described by these references.

Proteins on this pathway have targeted assays available via the CPTAC Assay Portal

Steps of the pathway (the order is not curated; it follows the arrows of the diagram):
1. Prostaglandin -> Group object (PTGER1, PTGER4, PTGFR, PTGER2, PTGER3, PTGIR, TBXA2R, PTGDR (PTGER2))
2. Opioid -> Group object (OPRM1, OPRL1, OPRK1, OPRD1)
3. Histamine -> Group object (HRH3, HRH1, HRH2)
4. Somatostatin -> Group object (SSTR5, SSTR4, SSTR2, SSTR1, SSTR3)
5. Serotonin binds Group object (HTR2B, HTR1F, HTR4, HTR1B, HTR5A, HTR6, HTR1E, HTR1A, HTR2A, HTR7, HTR2C, HTR1D)
6. Melatonin -> Group object (MTNR1B, MTNR1A, GPR50)
7. Angiotensin II binds Group object (AGTR1, AGTR2)
8. Dopamine -> Group object (DRD2, DRD4, DRD3, DRD5, DRD1)
9. Bradykinin binds BDKRB2

Also drawn, without a connecting line: Group object (IL8RB (CXCR2), IL8RA); Group object (OR12D3, OR14J1, OR2T1, OR2AG2C); Group object (GPR32, CMKLR1, PTGDR2, GPER1); Group object (P2RY13, P2RY14, GPR87, P2RY12); Group object (OR1E2, OR3A3, OR10H3, OR7C1, OR5V1, OR7C2, OR8B8, OR7A17, OR2S2, OR2J1, OR1G1, OR10A4, OR7A10, OR2B6, OR2W1, OR2B3, OR2H2, OR5F1, OR1D3, OR1F1F, OR1D5, OR10A5K, OR6A2, OR1C1, OR2F2, OR2B2, OR10H1, OR8D2, OR3A1, OR2A7, OR10J1, OR1A8, OR5I1, OR2D2, OR7A5, OR2N1P, OR3A2, OR1D4, OR2F1, OR1Q1, Q9UDD9, OR11A1, OR1E1, OR2C1, OR6B1, OR2H1E, OR1I5, OR3A4); Group object (NTSR2, NTSR1, GPR83); Group object (NMUR2, NMUR1); Group object (MLNR, TRHR, GHSR); Group object (NMBR, GRPR, BRS3); Group object (XCR1, ACKR4, CCR10, CCR7); Group object (RRH, Rgr, OPN4, OPN3); Group object (ADORA1, ADORA2A, ADORA3, ADORA2B); Group object (MC1R, MC2R, MC3R, MC4R, MC5R); Group object (ADRA2A, ADRA2C, ADRA1B, ADRA1A, ADRA1D, ADRA2B); Group object (CCKBR, CCKAR); Group object (GPR42 (LOC102150446), GPR41 (LOC102150446), GPR40, FFAR2); Group object (GPR85, GPR173, GPR27); Group object (GPR52, GPR17, NPBWR2, GPR15, GPR6, GPR19, GPR22, GPR31, MCHR1, CMKLR2, GPR63, NPBWR1, PRLHR, GPR3, GPR21, GPR4, GPR20, GPR12, GPR25); Group object (ADRB1, ADRB3, ADRB2); Group object (EDNRA, EDNRB); Group object (CYSLTR2, GPR45, CYSLTR1); Group object (CHRM2, CHRM4, CHRM3, CHRM1, CHRM5); Group object (ACKR3, MAS1); Group object (OPN1LW, RHO, OPN1SW); Group object (CCR4, CCR8, CCR3, CCRL2, CCR6, ACKR2, CCR2, CCR1, CCR5, CCR9); Group object (GPR37L1, GPR37); Group object (FPR1, FPRL1 (FPR2A), FPRL2); Group object (F2RL1, GALR2, F2RL3, GALR1, OXTR, AVPR1B, F2RL2, GALR3, AVPR2, AVPR1A); Group object (C5AR2, C3AR1); Group object (HCRTR1, HCRTR2, NPFFR2, NPFFR1); Group object (P2RY10, P2RY4, P2RY6, LPAR5, P2RY1, LTB4R, GPR35, GPR174, P2RY11, LPAR4, LPAR6, SUCNR1); Group object (NPY6R, NPY1R, NPY5R, PPYR1 (NPY4R), NPY2R); Group object (MAS1L, GPR39, GPR161, GPR34, GPR68, GPR65, GPR109B, HCAR1, GPR171, GPR18, GPR75); Group object (CXCR5, CXCR3, CXCR4); Group object (CNR1, CNR2); CX3CR1; PTAFR; APLNR; F2R; FSHR; P2RY2; LHCGR; BDKRB1

Gene products (237): GPR32, OR1E2, RRH, XCR1, CCR4, OR10H3, DRD2, GPR52, MC1R, P2RY10, OPRM1, F2RL1, P2RY4, HTR2B, CYSLTR2, MTNR1B, HTR1F, NPY6R, OR5V1, CNR1, GPR85, CXCR5, ACKR4, GPR17, LOC102150446, P2RY6, NPBWR2, GALR2, SSTR5, OR7C2, NTSR2, CX3CR1, GPR15, GPR37L1, OR12D3, SSTR4, GPR6, OR8B8, P2RY2, LPAR5, GPR39, SSTR2, DRD4, OR7A17, CCR8, CHRM2, HCRTR1, OPRL1, CXCR3, MTNR1A, OPN1LW, OPRK1, F2RL3, PTGER1, PTGER4, RGR, PTGFR, OR2J1, CNR2, ADRA2A, MLNR, HTR4, OR1G1, OR10A4, ADORA1, NMBR, NMUR2, TRHR, OPN4, HTR1B, GPR19, GPR22, RHO, F2R, ADORA2A, FPR2A, SSTR1, CMKLR1, NMUR1, ADRA2C, ADORA3, GPR31, MCHR1, GPR161, PTAFR, OR2B6, GALR1, AGTR1, CHRM4, OR2W1, OR2B3, PTGER2, OXTR, HCRTR2, GPR37, GPR173, ADRA1B, GPR34, GPR50, OR1D3, OR1F1F, LHCGR, P2RY1, HTR5A, OR10A5K, ADRB1, GPR68, HTR6, PTGER3, LTB4R, NPY1R, OR6A2, GPR65, GPR35, CMKLR2, P2RY13, OR14J1, CCR3, HTR1E, GRPR, HTR1A, OR2F2, CXCR2, OR2B2, GPR174, DRD3, OR10H1, NPFFR2, OR8D2, GPR63, PTGIR, OPN3, NPBWR1, PRLHR, GPR45, CCRL2, OPN1SW, HCAR1, OR3A1, CCR6, FSHR, C5AR2, AVPR1B, P2RY14, GPR3, OR2A7, OR10J1, OPRD1, OR1A8, HRH3, PTGDR2, P2RY11, LPAR4, ADORA2B, F2RL2, OR5I1, ACKR2, CCKBR, NPY5R, ADRB3, OR2D2, ADRA1A, ACKR3, FFAR2, GPR87, GALR3, HTR2A, CHRM3, BRS3, EDNRA, OR3A2, CCR2, OR2T1, APLNR, MC2R, DRD5, GPR21, LPAR6, TBXA2R, ADRB2, ADRA1D, SUCNR1, MC3R, CYSLTR1, GPER1, GPR4, ADRA2B, GPR20, CCR1, NTSR1, AGTR2, C3AR1, MC4R, AVPR2, GPR27, CHRM1, HRH1, NPY4R, AVPR1A, CCR10, GHSR, OR2AG2C, OR2F1, NPFFR1, HTR7, HRH2, P2RY12, HTR2C, GPR171, OR1Q1, MAS1, MC5R, DRD1, GPR18, CCKAR, EDNRB, BDKRB1, OR11A1, OR1E1, BDKRB2, OR2C1, GPR83, NPY2R, SSTR3, HTR1D, OR6B1, CXCR4, GPR75, CCR5, GPR12, CCR7, GPR25, CCR9, OR2H1E, OR1I5, CHRM5, OR3A4

Small molecules: Opioid, Somatostatin, Dopamine, Bradykinin, Prostaglandin, Melatonin, Serotonin, Angiotensin II, Histamine

Diagram labels: Olfactory; Amine Acetylcholine (muscarinic); GP40 like; Cannabis; ORPH LGR like (hormone receptors); Adrenomedullin (G10D); BONZO receptors (CXC6R); C5a anaphylatoxin; CCK; Platelet activating factor; Chemokine receptor-like; Fmet-leu-phe; Class A Orphans; Other Chemokine Receptors; Thyrotropin-releasing hormone and Secretagogue; Adrenoceptors Alpha Adrenoceptors; APJ like; Nucleotide-like Adenosine; Neuromedin U; Interleukin-8; Endothelin; Thrombin; Hormone protein Follicle stimulating hormone; Beta Adrenoceptors; Melanocortin; Vasopressin-like; Chemokine C-C Chemokine; Purinoceptors; Lutropin-choriogonadotropic hormone; Purinoceptor type Y; Class A Orphan/other Platelet ADP & KI01 receptors; (Rhod)opsin Rhodopsin Vertebrate; Bombesin; Neuropeptide Y; GPR45 like; SREB; Rhodopsin Other; Orexin & neuropeptide FF; C-X-C Chemokine; Olfactory Other; Neuropeptide Y / peptide YY; Mas proto-oncogene
References:
- Karchin R et al. (2002) Classifying G-protein coupled receptors with support vector machines. Bioinformatics. PMID 11836223
- Horn F et al. (1998) GPCRDB: an information system for G protein-coupled receptors. Nucleic Acids Res. PMID 9399852